One subsystem of AGORA2 Pediococcus acidilactici ERR2221316, a genome-scale metabolic model of Pediococcus acidilactici ERR2221316, version 2.01: 5 reactions and 2 genes.
Reactions are grouped by the subsystem they have in other AGORA2 strains.

1. Hexaprenyl-pyrophosphate-synthase, EC 2.5.1.83
   Farnesyl diphosphate + 3 Isopentenyl diphosphate => all-trans-Hexaprenyl diphosphate + 3 Diphosphate  (cytoplasm)

2. trans-hexaprenyltranstransferase, EC 2.5.1.30
   all-trans-Hexaprenyl diphosphate + Isopentenyl diphosphate => all-trans-Heptaprenyl diphosphate + Diphosphate  (cytoplasm)

3. all-trans-Heptaprenyltransferase, EC 2.5.1.90
   all-trans-Heptaprenyl diphosphate + Isopentenyl diphosphate => all-trans-Octaprenyl diphosphate + Diphosphate  (cytoplasm)

4. 2-C-methyl-D-erythritol 4-phosphate cytidylyltransferase, EC 2.7.7.60
   2-C-methyl-D-erythritol 4-phosphate + CTP + H+ => 4-(cytidine 5-diphospho)-2-C-methyl-D-erythritol + Diphosphate  (cytoplasm)
   Genes: ERR2221316.contigs.RAST.CDS.79

5. 4-(cytidine 5-diphospho)-2-C-methyl-D-erythritol kinase, EC 2.7.1.148
   4-(cytidine 5-diphospho)-2-C-methyl-D-erythritol + ATP => 2-phospho-4-(cytidine 5-diphospho)-2-C-methyl-D-erythritol + ADP + H+  (cytoplasm)
   Genes: ERR2221316.contigs.RAST.CDS.173

Subsystem: Terpenoid backbone biosynthesis